# Phytohormone action > abscisic acid > biosynthesis > neoxanthin cleavage protein

Organism: Zea mays
Source: MapMan bin assignment (PLAZA 5.0)

Genes assigned to this bin (4):
LOC100501444, LOC103626043, LOC103648268, LOC100281391

Identifier: 11.1.1.4
Parent bin: Phytohormone action > abscisic acid > biosynthesis
